Amino acid metabolism > biosynthesis > shikimate family > tryptophan > anthranilate synthase heterodimer > subunit beta
Cenchrus purpureus, MapMan bin assignment (PLAZA 5.0)

Identifier: 4.1.5.3.1.2
Parent bin: Amino acid metabolism > biosynthesis > shikimate family > tryptophan > anthranilate synthase heterodimer

Genes assigned to this bin (6):
- GWHGAORA019396
- GWHGAORA019429
- GWHGAORA022688
- GWHGAORA051195
- GWHGAORA061877
- GWHGAORA061922
